MapMan bin: Protein homeostasis > proteolysis > cysteine-type peptidase activities > C50-class protease separase (AESP)
Species: Oryza sativa Kitaake
Database: MapMan bin assignment (PLAZA 5.0)
Identifier: 19.4.1.6
Parent bin: Protein homeostasis > proteolysis > cysteine-type peptidase activities

Genes assigned to this bin (1):
- OsKitaake02g348500
